Chorismate biosynthesis in Venustampulla echinocandica

Class: Metabolic intermediate biosynthesis. Proteins placed by automatic annotation (unreviewed entries).

Sub-pathway: chorismate from D-erythrose 4-phosphate and phosphoenolpyruvate
Step 1 of 7: 3-deoxy-7-phosphoheptulonate synthase (EC 2.5.1.54). Genes: BP5553_03134 (A0A370TTF8)
  D-erythrose 4-phosphate + phosphoenolpyruvate + H2O = 7-phospho-2-dehydro-3-deoxy-D-arabino-heptonate + phosphate [RHEA:14717]
Step 6 of 7: 3-phosphoshikimate 1-carboxyvinyltransferase (EC 2.5.1.19); 3-dehydroquinate synthase (EC 4.2.3.4); 3-dehydroquinate dehydratase (EC 4.2.1.10); shikimate dehydrogenase (NADP(+)) (EC 1.1.1.25); shikimate kinase (EC 2.7.1.71). Genes: BP5553_05946 (A0A370TM45)
  3-phosphoshikimate + phosphoenolpyruvate = 5-O-(1-carboxyvinyl)-3-phosphoshikimate + phosphate [RHEA:21256]
  7-phospho-2-dehydro-3-deoxy-D-arabino-heptonate = 3-dehydroquinate + phosphate [RHEA:21968]
  3-dehydroquinate = 3-dehydroshikimate + H2O [RHEA:21096]
  shikimate + NADP(+) = 3-dehydroshikimate + NADPH + H(+) [RHEA:17737]
  shikimate + ATP = 3-phosphoshikimate + ADP + H(+) [RHEA:13121]

Not placed at a step:
Other members. Genes: BP5553_07426 (A0A370TJG1)
